Organism: Acer truncatum
Source: MapMan bin assignment (PLAZA 5.0)

Genes assigned to this bin (2):
- Atru.chr9.870
- Atru.chr11.164

MapMan bin: Nutrient uptake > metal homeostasis > iron > regulation > iron-binding sensor (HRZ/BRUTUS)
Identifier: 25.4.2.1.1
Parent bin: Nutrient uptake > metal homeostasis > iron > regulation
